One subsystem of EMBL GEMs Oscillibacter valericigenes Sjm18 20, a genome-scale metabolic model of Oscillibacter valericigenes Sjm18 20: 3 reactions and 3 genes.
The model file names no subsystems; reactions are grouped by the subsystem or pathway that their identifiers have in BiGG, VMH, KEGG or MetaCyc, so a group may be only a fragment of its pathway.

- DCMP + H+ + H2O <=> DUMP + Ammonium in the cytosol. DCMP deaminase (EC 3.5.4.12), encoded by WP_014119368.1.
- Cytidine + ITP => CMP + H+ + IDP in the cytosol. ITP:cytidine 5'-phosphotransferase (EC 2.7.1.48), encoded by WP_014117227.1.
- ITP + Uridine => H+ + IDP + UMP in the cytosol. Uridine kinase (ITP:Uridine) (EC 2.7.1.48), encoded by WP_014116171.1 or WP_014117227.1.

Subsystem: Pyrimidine metabolism